Pathway: Mycolic acid biosynthesis - Rheinheimera sp. D18
KEGG pathway rhh00074
Organism: Rheinheimera sp. D18 (Prokaryotes > Bacteria > other Gammaproteobacteria > Rheinheimera)
Projected from a reference pathway through KEGG orthologs, so not all of it need apply to this organism.
Class: Metabolism > Lipid metabolism

Mycolic acids are alpha-alkyl, beta-hydroxy long-chain fatty acids, which are essential components of the cell walls of mycobacteria and related bacteria such as Nocardia and Rhodococcus. The structures of mycolic acids are composed of a meromycolic chain and an alpha-branch. Functional groups and carbon chain lengths vary depending on the genus, species and strain levels of bacteria. Corynebacteria also synthesize mycolic acids, called corynomycolic acids, which are shorter and less modified than mycobacterial mycolic acids. In mycobacteria, the biosynthetic pathway starts with de novo synthesis and elongation of fatty acids by FAS I and FAS II, respectively. FAS II products undergo further elongation, desaturation and modification to produce meromycolic acids, while carboxylation of very-long-chain acyl-CoA further elongated by FAS I yields carboxyacyl-CoA (alpha-branch). Mycolic beta-ketoester formed by condensation of the activated meromycolic chain and the carboxylated acyl chain, upon reduction, leads to the mature mycolate, TMM (trehalose monomycolate). Mycolyltransferase (Ag85) then catalyzes the transfer of a mycolate from TMM to the cell wall arabinogalactan and to other TMMs to form mAGP and TDM (trehalose dimycolate), respectively.

## Reactions
  Malonyl-CoA + Acyl-carrier protein => Malonyl-[acyl-carrier protein]. Malonyl-CoA + Acyl-carrier protein <=> CoA + Malonyl-[acyl-carrier protein] (R01626, EC 2.3.1.39). Catalysed by [acyl-carrier-protein] S-malonyltransferase: fabD (E0Z06_08140).
  Apo-[acyl-carrier protein] => Acyl-carrier protein. CoA + Apo-[acyl-carrier protein] <=> Adenosine 3',5'-bisphosphate + Acyl-carrier protein (R01625, EC 2.7.8.7). Catalysed by holo-[acyl-carrier protein] synthase: E0Z06_04200.

## Other genes on the map
  E0Z06_14800: acyl carrier protein [K02078]
  E0Z06_14805: acyl carrier protein [K02078]
  E0Z06_14850: acyl carrier protein [K02078]
  E0Z06_08130: acyl carrier protein [K02078]
